Phosphotransferase system (PTS) - Proteus appendicitidis
KEGG pathway papp02060
Organism: Proteus appendicitidis (Prokaryotes > Bacteria > Enterobacteria > Proteus)
Genes are placed on KEGG's reference pathway by orthology. The organism may not use every step.
Only part of this genome's gene assignments is listed here.
Class: Environmental Information Processing > Membrane transport

## Interactions and regulation (reference wiring, genes placed by orthology)
* ptsI activates ptsH by phosphorylation.
* ptsH activates the complex of crr + ptsG, nagE, crr, the complex of chbC + QQS39_17970 [celA], the complex of agaV + agaW + agaF and agaF by phosphorylation.
* The complex of crr + ptsG is linked to D-Glucose 6-phosphate (relation type not given).
* nagE is linked to N-Acetyl-D-glucosamine 6-phosphate (relation type not given).
* crr is linked to Maltose 6'-phosphate/D-Glucose 6-phosphate (relation type not given).
* crr is linked to Arbutin 6-phosphate/Salicin 6-phosphate/6-Phospho-beta-D-glucosyl-(1,4)-D-glucose (relation type not given).
* agaF is linked to D-Galactosamine 6-phosphate (relation type not given).
* The complex of agaV + agaW + agaF is linked to N-Acetyl-D-galactosamine 6-phosphate (relation type not given).
* crr is linked to N-Acetylmuramic acid 6-phosphate (relation type not given).
* crr is linked to alpha,alpha'-Trehalose 6-phosphate (relation type not given).
* The complex of chbC + QQS39_17970 [celA] is linked to N,N'-Diacetylchitobiose 6'-phosphate/6-Phospho-beta-D-glucosyl-(1,4)-D-glucose (relation type not given).
* D-Glucose is linked to the complex of crr + ptsG (relation type not given).
* fruK is linked to beta-D-Fructose 1,6-bisphosphate (relation type not given).
* N-Acetyl-D-glucosamine is linked to nagE (relation type not given).
* Maltose/D-Glucose is linked to crr (relation type not given).
* ptsP activates npr by phosphorylation.
* npr activates ptsN by phosphorylation.
* Arbutin/Salicin/Cellobiose is linked to crr (relation type not given).
* N-Acetyl-D-galactosamine is linked to the complex of agaV + agaW + agaF (relation type not given).
* D-Galactosamine is linked to agaF (relation type not given).
* Nitrogen is linked to ptsN (relation type not given).
* alpha,alpha-Trehalose is linked to crr (relation type not given).
* N-Acetylmuramate is linked to crr (relation type not given).
* Cellobiose/Chitobiose is linked to the complex of chbC + QQS39_17970 [celA] (relation type not given).

## Genes
* fruK (QQS39_06795): 1-phosphofructokinase [K00882; EC 2.7.1.56]
* fruK (QQS39_14510): 1-phosphofructokinase [K00882; EC 2.7.1.56]
* agaF (QQS39_14130): N-acetylgalactosamine PTS system EIIA component [K02744; EC 2.7.1.-]
* agaV (QQS39_14145): N-acetylgalactosamine PTS system EIIB component [K02745; EC 2.7.1.-]
* agaW (QQS39_14140): N-acetylgalactosamine PTS system EIIC component [K02746]
* QQS39_17970: PTS sugar transporter subunit IIB [K02760; EC 2.7.1.196, 2.7.1.205]
* chbC (QQS39_17965): cellobiose PTS system EIIC component [K02761]
* crr (QQS39_12895): sugar PTS system EIIA component [K02777; EC 2.7.1.-]
* ptsG (QQS39_15145): glucose PTS system EIICB or EIICBA component [K02779; EC 2.7.1.199]
* ptsH (QQS39_12885): phosphocarrier protein HPr [K02784]
* nagE (QQS39_05355): N-acetylglucosamine PTS system EIICBA or EIICB component [K02804; EC 2.7.1.193]
* ptsN (QQS39_02765): nitrogen PTS system EIIA component [K02806; EC 2.7.1.-]
* ptsI (QQS39_12890): phosphoenolpyruvate-protein phosphotransferase (PTS system enzyme I) [K08483; EC 2.7.3.9]
* ptsP (QQS39_15290): phosphotransferase system, enzyme I, PtsP [K08484; EC 2.7.3.9]
* npr (QQS39_02755): phosphocarrier protein NPr [K08485]
